Triacylglycerol degradation in Myotis davidii

Class: Glycerolipid metabolism. Proteins placed by automatic annotation (unreviewed entries).

Member: triacylglycerol lipase (EC 3.1.1.3); hormone-sensitive lipase (EC 3.1.1.79). Genes: MDA_GLEAN10004258 (L5M1Q6)
  a triacylglycerol + H2O = a diacylglycerol + a fatty acid + H(+) [RHEA:12044]
  1-(9Z-octadecenoyl)-glycerol + H2O = glycerol + (9Z)-octadecenoate + H(+) [RHEA:38487]
  1,2,3-tri-(9Z-octadecenoyl)-glycerol + H2O = di-(9Z)-octadecenoylglycerol + (9Z)-octadecenoate + H(+) [RHEA:38575]
  2-(9Z-octadecenoyl)-glycerol + H2O = glycerol + (9Z)-octadecenoate + H(+) [RHEA:38491]
  1,2-di-(9Z-octadecenoyl)-glycerol + (9Z)-octadecenoate + H(+) = 1,2,3-tri-(9Z-octadecenoyl)-glycerol + H2O [RHEA:38379]
  2-(5Z,8Z,11Z,14Z-eicosatetraenoyl)-glycerol + H2O = glycerol + (5Z,8Z,11Z,14Z)-eicosatetraenoate + H(+) [RHEA:26132]
  1-O-hexadecyl-2-acetyl-sn-glycerol + H2O = 1-O-hexadecyl-sn-glycerol + acetate + H(+) [RHEA:38563]
  2,3-di-(9Z)-octadecenoyl-sn-glycerol + H2O = 2-(9Z-octadecenoyl)-glycerol + (9Z)-octadecenoate + H(+) [RHEA:38383]
  1,2-di-(9Z-octadecenoyl)-glycerol + H2O = 2-(9Z-octadecenoyl)-glycerol + (9Z)-octadecenoate + H(+) [RHEA:38659]
  1,3-di-(9Z-octadecenoyl)-glycerol + H2O = 1-(9Z-octadecenoyl)-glycerol + (9Z)-octadecenoate + H(+) [RHEA:39939]
  cholesteryl (9Z-octadecenoate) + H2O = cholesterol + (9Z)-octadecenoate + H(+) [RHEA:33875]
  a diacylglycerol + H2O = a monoacylglycerol + a fatty acid + H(+) [RHEA:32731]
  all-trans-retinyl hexadecanoate + H2O = all-trans-retinol + hexadecanoate + H(+) [RHEA:13933]
  a monoacylglycerol + H2O = glycerol + a fatty acid + H(+) [RHEA:15245]
  1,2-di-(9Z-octadecenoyl)-glycerol + H2O = (9Z-octadecenoyl)-glycerol + (9Z)-octadecenoate + H(+) [RHEA:38455]
  1,2-di-(9Z-octadecenoyl)-sn-glycerol + H2O = (9Z-octadecenoyl)-glycerol + (9Z)-octadecenoate + H(+) [RHEA:39935]
